Acetoin degradation in Micromonospora palomenae

Class: Ketone degradation. Proteins placed by automatic annotation (unreviewed entries).

Other members. Genes: FHX75_14110 (A0A561VJI2)
